TRNA-queuosine biosynthesis in Oryzisolibacter propanilivorax

Class: tRNA modification. Proteins placed by automatic annotation (unreviewed entries).

Member: preQ1 synthase (EC 1.7.1.13). Genes: queF (SAMN05428957_106152, A0A1G9TJY4)
  7-aminomethyl-7-carbaguanine + 2 NADP(+) = 7-cyano-7-carbaguanine + 2 NADPH + 3 H(+) [RHEA:13409]
Member: tRNA-guanosine(34) preQ1 transglycosylase (EC 2.4.2.29). Genes: tgt (SAMN05428957_11182, A0A1G9V740)
  7-aminomethyl-7-carbaguanine + guanosine(34) in tRNA = 7-aminomethyl-7-carbaguanosine(34) in tRNA + guanine [RHEA:24104]
Member: S-adenosylmethionine:tRNA ribosyltransferase-isomerase (EC 2.4.99.17). Genes: queA (SAMN05428957_104292, A0A1G9SDS0)
  7-aminomethyl-7-carbaguanosine(34) in tRNA + S-adenosyl-L-methionine = epoxyqueuosine(34) in tRNA + adenine + L-methionine + 2 H(+) [RHEA:32155]
